Pyridoxine 5'-phosphate biosynthesis in Tepidicaulis marinus

Class: Cofactor biosynthesis. Proteins placed by automatic annotation (unreviewed entries).

Sub-pathway: pyridoxine 5'-phosphate from D-erythrose 4-phosphate
Step 4 of 5: 4-hydroxythreonine-4-phosphate dehydrogenase (EC 1.1.1.262). Genes: pdxA (M2A_1172, A0A081B9F5)
  4-(phosphooxy)-L-threonine + NAD(+) = 3-amino-2-oxopropyl phosphate + CO2 + NADH [RHEA:32275]
Step 5 of 5: pyridoxine 5'-phosphate synthase (EC 2.6.99.2). Genes: pdxJ (M2A_0651, A0A081B7Y4)
  3-amino-2-oxopropyl phosphate + 1-deoxy-D-xylulose 5-phosphate = pyridoxine 5'-phosphate + phosphate + 2 H2O + H(+) [RHEA:15265]
